Organism: Sulfobacillus thermosulfidooxidans DSM 9293. Proteins placed by automatic annotation (unreviewed entries).

Member: beta-ketoacyl-[acyl-carrier-protein] synthase III (EC 2.3.1.180); branched-chain beta-ketoacyl-[acyl-carrier-protein] synthase (EC 2.3.1.300). Genes: fabH (SAMN00768000_3367, A0A1W1WMI5)
  malonyl-[ACP] + acetyl-CoA + H(+) = 3-oxobutanoyl-[ACP] + CO2 + CoA [RHEA:12080]
  2-methylpropanoyl-CoA + malonyl-[ACP] + H(+) = 4-methyl-3-oxopentanoyl-[ACP] + CO2 + CoA [RHEA:42268]
  3-methylbutanoyl-CoA + malonyl-[ACP] + H(+) = 5-methyl-3-oxohexanoyl-[ACP] + CO2 + CoA [RHEA:42272]
  (2S)-2-methylbutanoyl-CoA + malonyl-[ACP] + H(+) = (4S)-4-methyl-3-oxohexanoyl-[ACP] + CO2 + CoA [RHEA:42276]
Member: 3-oxoacyl-[acyl-carrier-protein] reductase (EC 1.1.1.100). Genes: SAMN00768000_3365 (A0A1W1WMB9)
  a (3R)-hydroxyacyl-[ACP] + NADP(+) = a 3-oxoacyl-[ACP] + NADPH + H(+) [RHEA:17397]
Member: beta-ketoacyl-[acyl-carrier-protein] synthase I (EC 2.3.1.41); beta-ketoacyl-[acyl-carrier-protein] synthase II (EC 2.3.1.179). Genes: SAMN00768000_3363 (A0A1W1WMH3)
  a fatty acyl-[ACP] + malonyl-[ACP] + H(+) = a 3-oxoacyl-[ACP] + holo-[ACP] + CO2 [RHEA:22836]
  (9Z)-hexadecenoyl-[ACP] + malonyl-[ACP] + H(+) = 3-oxo-(11Z)-octadecenoyl-[ACP] + holo-[ACP] + CO2 [RHEA:55040]
Other members. Genes: acpP (SAMN00768000_3364, A0A1W1WNV0)

Pathway: fatty acid biosynthesis (lipid metabolism) in Sulfobacillus thermosulfidooxidans DSM 9293.
